Pathway: Bacterial secretion system - Nocardioides dokdonensis
KEGG pathway ndk03070
Organism: Nocardioides dokdonensis (Prokaryotes > Bacteria > Actinomycetota > Nocardioides)
Genes are placed on KEGG's reference pathway by orthology. The organism may not use every step.
Class: Environmental Information Processing > Membrane transport

[Genes]
- I601_2972: preprotein translocase subunit SecD [K03072]
- I601_3378: bifunctional preprotein translocase subunit SecD/SecF [K12257]
- I601_2973: preprotein translocase subunit SecF [K03074]
- I601_0741: preprotein translocase subunit SecE [K03073]
- I601_3430: preprotein translocase subunit SecG [K03075]
- I601_0454: preprotein translocase subunit SecY [K03076]
- I601_2971: preprotein translocase subunit YajC [K03210]
- yidC (I601_1269): Membrane protein insertase YidC [K03217]
- I601_0133: preprotein translocase subunit SecA [K03070; EC 7.4.2.8]
- ftsY (I601_2521): Signal recognition particle receptor FtsY [K03110]
- ffh (I601_2525): Signal recognition particle protein [K03106; EC 3.6.5.4]
- tatAy (I601_3308): Sec-independent protein translocase protein TatAy [K03116]
- tatB (I601_0129): Sec-independent protein translocase protein TatB [K03117]
- tatC (I601_3307): Sec-independent protein translocase protein TatC [K03118]
- I601_0006: TraM recognition site of TraD and TraG [K03205; EC 7.4.2.8]
- I601_4149: TraM recognition site of TraD and TraG [K03205; EC 7.4.2.8]
